Tryptophan metabolism - Leeuwenhoekiella palythoae
KEGG pathway lpal00380
Organism: Leeuwenhoekiella palythoae (Prokaryotes > Bacteria > Bacteroidota > Leeuwenhoekiella)
The steps and any description are KEGG's general ones. This genome's genes are matched to them by orthology.
Only part of this genome's gene assignments is listed here.
Class: Metabolism > Amino acid metabolism

[Tryptophan metabolism, tryptophan => kynurenine => 2-aminomuconate (module M00038, partly present)]
1) L-Tryptophan => L-Formylkynurenine. L-Tryptophan + Oxygen <=> L-Formylkynurenine (R00678, EC 1.13.11.11). Catalysed by tryptophan 2,3-dioxygenase: LDL79_07950.
2) L-Formylkynurenine => L-Kynurenine. Reaction R01959.
3) L-Kynurenine => 3-Hydroxy-L-kynurenine. L-Kynurenine + Oxygen + NADPH + H+ <=> 3-Hydroxy-L-kynurenine + NADP+ + H2O (R01960, EC 1.14.13.9). Catalysed by kynurenine 3-monooxygenase: LDL79_03975.
4) 3-Hydroxy-L-kynurenine => 3-Hydroxyanthranilate. 3-Hydroxy-L-kynurenine + H2O <=> 3-Hydroxyanthranilate + L-Alanine (R02668, EC 3.7.1.3). Catalysed by kynureninase: kynU (LDL79_03970).
5) 3-Hydroxyanthranilate => 2-Amino-3-carboxymuconate semialdehyde. 3-Hydroxyanthranilate + Oxygen <=> 2-Amino-3-carboxymuconate semialdehyde (R02665, EC 1.13.11.6). Catalysed by 3-hydroxyanthranilate 3,4-dioxygenase: LDL79_07580.
6) 2-Amino-3-carboxymuconate semialdehyde => 2-Aminomuconate semialdehyde. Reaction R04323.
7) 2-Aminomuconate semialdehyde => 2-Aminomuconate. Reaction R03889.

[Further reactions]
- 3-Hydroxyanthranilate => Cinnavalininate. 2 3-Hydroxyanthranilate + 4 Oxygen <=> Cinnavalininate + 2 Superoxide + 2 Hydrogen peroxide + 2 H+ (R02670, EC 1.11.1.21, 1.11.1.6). Catalysed by catalase: LDL79_01115, LDL79_05700; catalase-peroxidase: katG (LDL79_04220).
- (Indol-3-yl)acetamide => Indole-3-acetate. (Indol-3-yl)acetamide + H2O <=> Indole-3-acetate + Ammonia (R03096, EC 3.5.1.4). Catalysed by amidase: LDL79_13820.
- L-Formylkynurenine => Formylanthranilate. L-Formylkynurenine + H2O <=> Formylanthranilate + L-Alanine (R03936, EC 3.7.1.3). Catalysed by kynureninase: kynU.
- L-Kynurenine => Anthranilate. L-Kynurenine + H2O <=> Anthranilate + L-Alanine (R00987, EC 3.7.1.3). Catalysed by kynureninase: kynU.
- 2-Oxoadipate => Glutaryl-CoA. 2-Oxoadipate + CoA + NAD+ <=> Glutaryl-CoA + CO2 + NADH + H+ (R01933, EC 1.2.1.-). Catalysed by dihydrolipoyl dehydrogenase: lpdA (LDL79_00795), lpdA (LDL79_00960), lpdA (LDL79_09825), lpdA (LDL79_11000); 2-oxoglutarate dehydrogenase E2 component (dihydrolipoamide succinyltransferase): odhB (LDL79_05605), LDL79_13765.
- Glutaryl-CoA => Crotonoyl-CoA. Glutaryl-CoA + Electron-transferring flavoprotein <=> Crotonoyl-CoA + Reduced electron-transferring flavoprotein + CO2 (R02488, EC 1.3.8.6). Catalysed by glutaryl-CoA dehydrogenase: LDL79_06630, LDL79_08510.
- Acetoacetyl-CoA => Acetyl-CoA. 2 Acetyl-CoA <=> CoA + Acetoacetyl-CoA (R00238, EC 2.3.1.9). Catalysed by acetyl-CoA C-acetyltransferase: LDL79_01210.
